7,8-dihydroneopterin triphosphate biosynthesis in Schinkia azotoformans LMG 9581

Class: Cofactor biosynthesis. Proteins placed by automatic annotation (unreviewed entries).

Sub-pathway: 7,8-dihydroneopterin triphosphate from GTP
Step 1 of 1: GTP cyclohydrolase I (EC 3.5.4.16). Genes: folE (BAZO_09356, K6DGY5), folE (BAZO_02417, K6DKS1)
  GTP + H2O = 7,8-dihydroneopterin 3'-triphosphate + formate + H(+) [RHEA:17473]
